Glycolysis in Roseibacterium elongatum DSM 19469 DFL-43

Genome GCF_000590925.1 (Alphaproteobacteria); 9 of 18 orthologous groups present.

- Glk, Glucokinase (COG0837; EC 2.7.1.2): ROSELON_RS14350 (WP_025313025.1, 316 aa)
- Pgi, Glucose-6-phosphate isomerase (COG0166; EC 5.3.1.9): ROSELON_RS14215 (WP_025313003.1, 537 aa)
- RbsK, 6-phosphofructokinase, ribokinase family (COG0524; EC 2.7.1.11): ROSELON_RS10480 (WP_025312351.1, 308 aa), ROSELON_RS11455 (WP_025312526.1, 330 aa), ROSELON_RS13695 (WP_025312912.1, 297 aa), ROSELON_RS15595 (WP_025313237.1, 308 aa)
- Fba1, Fructose bisphosphate aldolase, class I (COG3588; EC 4.1.2.13): ROSELON_RS11555 (WP_245605340.1, 305 aa)
- TpiA, Triosephosphate isomerase (COG0149; EC 5.3.1.1): ROSELON_RS12220 (WP_025312659.1, 249 aa)
- GapA, Glyceraldehyde-3-phosphate dehydrogenase (COG0057; EC 1.2.1.12): ROSELON_RS02735 (WP_025310917.1, 337 aa), ROSELON_RS11570 (WP_025312545.1, 332 aa), ROSELON_RS11585 (WP_025312548.1, 334 aa), ROSELON_RS16115 (WP_025313333.1, 332 aa)
- Pgk, 3-phosphoglycerate kinase (COG0126; EC 2.7.2.3): ROSELON_RS11565 (WP_025312544.1, 393 aa)
- GpmI, Phosphoglycerate mutase, BPG-independent (COG0696; EC 5.4.2.12): ROSELON_RS04470 (WP_038650176.1, 516 aa)
- Eno, Enolase (COG0148; EC 4.2.1.11): ROSELON_RS11985 (WP_025312619.1, 425 aa)
Not found in this genome: Hxk (COG5026), OxdD (COG2140), PfkA (COG0205), Pfk2 (COG4809), Fba (COG0191), FbaB (COG1830), GpmA (COG0588), ApgM (COG3635), PykF (COG0469)
